A KEGG organism pathway
Organism: Methanosarcina sp. WH1 (Prokaryotes > Archaea > Methanobacteriota > Methanosarcina)
Derived from the reference map by orthology, which does not show that the pathway is active here.

[Genes]
- MSWH1_2732: SSU ribosomal protein SAe (S2p) [K02967]
- MSWH1_0710: SSU ribosomal protein S3e (S3p) [K02982]
- MSWH1_0679: SSU ribosomal protein S9e (S4p) [K02986]
- MSWH1_0696: SSU ribosomal protein S2e (S5p) [K02988]
- MSWH1_2176: SSU ribosomal protein S5e (S7p) [K02992]
- MSWH1_0701: SSU ribosomal protein S15Ae (S8p) [K02994]
- MSWH1_2729: SSU ribosomal protein S16e (S9p) [K02996]
- MSWH1_2173: SSU ribosomal protein S20e (S10p) [K02946]
- MSWH1_0678: SSU ribosomal protein S14e (S11p) [K02948]
- MSWH1_2177: SSU ribosomal protein S23e (S12p) [K02950]
- MSWH1_0680: SSU ribosomal protein S18e (S13p) [K02952]
- MSWH1_0702: SSU ribosomal protein S29e (S14p) [K02954]
- MSWH1_2483: SSU ribosomal protein S13e (S15p) [K02956]
- MSWH1_0707: SSU ribosomal protein S11e (S17p) [K02961]
- MSWH1_0712: SSU ribosomal protein S15e (S19p) [K02965]
- MSWH1_1840: SSU ribosomal protein S3Ae [K02984]
- MSWH1_0704: SSU ribosomal protein S4e [K02987]
- MSWH1_1270: SSU ribosomal protein S6e [K02991]
- MSWH1_2511: SSU ribosomal protein S8e [K02995]
- MSWH1_3028: SSU ribosomal protein S17e [K02962]
- MSWH1_0577: SSU ribosomal protein S19e [K02966]
- MSWH1_2400: SSU ribosomal protein S24e [K02974]
- MSWH1_2798: SSU ribosomal protein S27e [K02978]
- MSWH1_2399: SSU ribosomal protein S27Ae [K02977]
- MSWH1_1266: SSU ribosomal protein S28e [K02979]
- MSWH1_2907: LSU ribosomal protein L10Ae (L1p) [K02863]
- MSWH1_0713: LSU ribosomal protein L8e (L2p) [K02886]
- MSWH1_0716: LSU ribosomal protein L3e (L3p) [K02906]
- MSWH1_0703: LSU ribosomal protein L11e (L5p) [K02931]
- MSWH1_0700: LSU ribosomal protein L9e (L6p) [K02933]
- MSWH1_2908: LSU ribosomal protein P0 (L10p) [K02864]
- MSWH1_2906: LSU ribosomal protein L12e (L11p) [K02867]
- MSWH1_2909: LSU ribosomal protein L12a (P1/P2) [K02869]
- MSWH1_2728: LSU ribosomal protein L13Ae (L13p) [K02871]
- MSWH1_0706: LSU ribosomal protein L23e (L14p) [K02874]
- MSWH1_0694: LSU ribosomal protein L27Ae (L15p) [K02876]
- MSWH1_0697: LSU ribosomal protein L5e (L18p) [K02881]
- MSWH1_0711: LSU ribosomal protein L17e (L22p) [K02890]
- MSWH1_0714: LSU ribosomal protein L23Ae (L23p) [K02892]
- MSWH1_0705: LSU ribosomal protein L26e (L24p) [K02895]
- MSWH1_0709: LSU ribosomal protein L35e (L29p) [K02904]
- MSWH1_0695: LSU ribosomal protein L7e (L30p) [K02907]
- MSWH1_0715: LSU ribosomal protein L1e (L4p) [K02930]
- MSWH1_1265: LSU ribosomal protein L7Ae [K02936]
- MSWH1_0129: LSU ribosomal protein L10e (L16p) [K02866]
- MSWH1_2004: LSU ribosomal protein L15e [K02877]
- MSWH1_2727: LSU ribosomal protein L18e [K02883]
- MSWH1_0698: LSU ribosomal protein L19e [K02885]
- MSWH1_1372: LSU ribosomal protein L21e [K02889]
- MSWH1_1267: LSU ribosomal protein L24e [K02896]
- MSWH1_2179: LSU ribosomal protein L30e [K02908]
- MSWH1_0573: LSU ribosomal protein L31e [K02910]
- MSWH1_0699: LSU ribosomal protein L32e [K02912]
- MSWH1_1995: LSU ribosomal protein L37Ae [K02921]
- MSWH1_0574: LSU ribosomal protein L39e [K02924]
- MSWH1_2770: LSU ribosomal protein L40e [K02927]
- MSWH1_2797: LSU ribosomal protein L44e [K02929]
- MSWH1_0571: LSU ribosomal protein L18Ae [K02944]
- MSWH1_3251: small subunit ribosomal RNA [K01977]
- MSWH1_3228: small subunit ribosomal RNA [K01977]
- MSWH1_3199: small subunit ribosomal RNA [K01977]
- MSWH1_3200: large subunit ribosomal RNA [K01980]
- MSWH1_3250: large subunit ribosomal RNA [K01980]
- MSWH1_3230: large subunit ribosomal RNA [K01980]
- MSWH1_3201: 5S ribosomal RNA [K01985]
- MSWH1_3249: 5S ribosomal RNA [K01985]
- MSWH1_3231: 5S ribosomal RNA [K01985]

The pathway described above: Ribosome - Methanosarcina sp. WH1
KEGG pathway mef03010
Class: Genetic Information Processing > Translation
